A KEGG organism pathway
Organism: Pectobacterium polaris (Prokaryotes > Bacteria > Enterobacteria > Pectobacterium)
Derived from the reference map by orthology, which does not show that the pathway is active here.
Only part of this genome's gene assignments is listed here.

Reaction sequence 1
1) Nitrate => Nitrite. Nitrite + Acceptor + H2O <=> Nitrate + Reduced acceptor (R00798, EC 1.7.99.-). Catalysed by nitrate reductase / nitrite oxidoreductase, alpha subunit: BJK05_06270; nitrate reductase / nitrite oxidoreductase, beta subunit: BJK05_06265; nitrate reductase gamma subunit: BJK05_06255; nitrate reductase (cytochrome): BJK05_07380; nitrate reductase (cytochrome), electron transfer subunit: napB (BJK05_07395). Alternatively: Nitrate + Hydroquinone <=> Nitrite + Quinone + H2O (R09497, EC 1.7.5.1). Catalysed by nitrate reductase / nitrite oxidoreductase, alpha subunit: BJK05_06270; nitrate reductase / nitrite oxidoreductase, beta subunit: BJK05_06265; nitrate reductase gamma subunit: BJK05_06255. Alternatively: 2 Ferrocytochrome + Nitrate <=> 2 Ferricytochrome + Nitrite + H2O (R03071, EC 1.9.6.1). Catalysed by nitrate reductase (cytochrome): BJK05_07380.
2) Nitrite => Ammonia. Ammonia + 3 NAD+ + 2 H2O <=> Nitrite + 3 NADH + 3 H+ (R00787, EC 1.7.1.15, 1.7.1.4). Catalysed by nitrite reductase [NAD(P)H]: BJK05_08895; nitrite reductase (NADH) large subunit: BJK05_14365; nitrite reductase (NADH) small subunit: nirD (BJK05_14370). Alternatively: Ammonia + 2 H2O + 6 Ferricytochrome c <=> Nitrite + 6 Ferrocytochrome c + 6 H+ (R05712, EC 1.7.2.2). Catalysed by nitrite reductase (cytochrome c-552): BJK05_07485.

Further reactions
Nitrogen => Ammonia. 16 ATP + Nitrogen + 8 Reduced ferredoxin + 8 H+ + 16 H2O <=> 16 Orthophosphate + 16 ADP + 8 Oxidized ferredoxin + 2 Ammonia + Hydrogen (R05185, EC 1.18.6.1). Catalysed by nitrogenase molybdenum-iron protein alpha chain: BJK05_08615; nitrogenase iron protein NifH: BJK05_08620; nitrogenase molybdenum-iron protein beta chain: BJK05_08610.
Nitrite => Ammonia. Ammonia + 3 NADP+ + 2 H2O <=> Nitrite + 3 NADPH + 3 H+ (R00789, EC 1.7.1.4). Catalysed by nitrite reductase [NAD(P)H]: BJK05_08895.
Ammonia => L-Glutamine. ATP + L-Glutamate + Ammonia <=> ADP + Orthophosphate + L-Glutamine (R00253, EC 6.3.1.2). Catalysed by glutamine synthetase: BJK05_16660.
L-Glutamate <=> Ammonia. L-Glutamate + NADP+ + H2O <=> 2-Oxoglutarate + Ammonia + NADPH + H+ (R00248, EC 1.4.1.13, 1.4.1.4). Catalysed by glutamate dehydrogenase (NADP+): BJK05_16775; glutamate synthase (NADPH) large chain: BJK05_18210; glutamate synthase (NADPH) small chain: BJK05_18205.
L-Glutamine => L-Glutamate. 2 L-Glutamate + NADP+ <=> L-Glutamine + 2-Oxoglutarate + NADPH + H+ (R00114, EC 1.4.1.13). Catalysed by glutamate synthase (NADPH) large chain: BJK05_18210; glutamate synthase (NADPH) small chain: BJK05_18205.
CO2 => HCO3-. HCO3- + H+ <=> CO2 + H2O (R10092, EC 4.2.1.1). Catalysed by carbonic anhydrase: BJK05_10835, BJK05_19085; carbonic anhydrase: BJK05_17885.
Hydroxylamine => Ammonia. Ammonia + NAD+ + H2O <=> Hydroxylamine + NADH + H+ (R00143, EC 1.7.99.1). Catalysed by hydroxylamine reductase: BJK05_03545.

Other genes on the map
BJK05_06275: nitrate\/nitrite transporter [K02575]
BJK05_08910: nitrate\/bicarbonate ABC transporter substrate-binding protein [K15576]
BJK05_08905: nitrate ABC transporter, permease protein [K15577]
BJK05_08900: nitrate ABC transporter ATP-binding protein [K15578; EC 7.3.2.4]

The pathway described above: Nitrogen metabolism - Pectobacterium polaris
KEGG pathway ppoa00910
Class: Metabolism > Energy metabolism

Modules complete in this genome
Assimilatory nitrate reduction, nitrate => ammonia (M00531)
Dissimilatory nitrate reduction, nitrate => ammonia (M00530)
Nitrogen fixation, nitrogen => ammonia (M00175)
